Fatty acid beta-oxidation in Macaca nemestrina

Class: Lipid metabolism. Proteins placed by automatic annotation (unreviewed entries).

Member: carnitine O-palmitoyltransferase (EC 2.3.1.21). Genes: ENSMNEG00000037562.1 (A0A2K6CX98), ENSMNEG00000038572.1 (A0A2K6D2V2)
  (R)-carnitine + hexadecanoyl-CoA = O-hexadecanoyl-(R)-carnitine + CoA [RHEA:12661]
Member: carnitine O-palmitoyltransferase (EC 2.3.1.21). Genes: ENSMNEG00000037562.1 (A0A2K6CXB3)
  (R)-carnitine + hexadecanoyl-CoA = O-hexadecanoyl-(R)-carnitine + CoA [RHEA:12661]
  succinyl-CoA + L-lysyl-[protein] = N(6)-succinyl-L-lysyl-[protein] + CoA + H(+) [RHEA:16261]
Member: carnitine O-palmitoyltransferase (EC 2.3.1.21); carnitine O-octanoyltransferase (EC 2.3.1.137). Genes: ENSMNEG00000034317.1 (A0A2K6CBT0)
  (R)-carnitine + hexadecanoyl-CoA = O-hexadecanoyl-(R)-carnitine + CoA [RHEA:12661]
  octanoyl-CoA + (R)-carnitine = O-octanoyl-(R)-carnitine + CoA [RHEA:17177]
  4,8-dimethylnonanoyl-CoA + (R)-carnitine = O-4,8-dimethylnonanoyl-(R)-carnitine + CoA [RHEA:44860]
  (9Z)-tetradecenoyl-CoA + (R)-carnitine = O-(9Z)-tetradecenoyl-(R)-carnitine + CoA [RHEA:44848]
  (5Z)-tetradecenoyl-CoA + (R)-carnitine = O-(5Z)-tetradecenoyl-(R)-carnitine + CoA [RHEA:44852]
  (R)-carnitine + (9Z)-octadecenoyl-CoA = O-(9Z)-octadecenoyl-(R)-carnitine + CoA [RHEA:44856]
  decanoyl-CoA + (R)-carnitine = O-decanoyl-(R)-carnitine + CoA [RHEA:44828]
  (R)-carnitine + octadecanoyl-CoA = O-octadecanoyl-(R)-carnitine + CoA [RHEA:44840]
  tetradecanoyl-CoA + (R)-carnitine = O-tetradecanoyl-(R)-carnitine + CoA [RHEA:44832]
  eicosanoyl-CoA + (R)-carnitine = O-eicosanoyl-(R)-carnitine + CoA [RHEA:44844]
  dodecanoyl-CoA + (R)-carnitine = O-dodecanoyl-R-carnitine + CoA [RHEA:40279]
Member: carnitine O-palmitoyltransferase (EC 2.3.1.21); carnitine O-octanoyltransferase (EC 2.3.1.137). Genes: ENSMNEG00000034317.1 (A0A2K6CBS4)
  (R)-carnitine + hexadecanoyl-CoA = O-hexadecanoyl-(R)-carnitine + CoA [RHEA:12661]
  octanoyl-CoA + (R)-carnitine = O-octanoyl-(R)-carnitine + CoA [RHEA:17177]
  4,8-dimethylnonanoyl-CoA + (R)-carnitine = O-4,8-dimethylnonanoyl-(R)-carnitine + CoA [RHEA:44860]
  (5Z)-tetradecenoyl-CoA + (R)-carnitine = O-(5Z)-tetradecenoyl-(R)-carnitine + CoA [RHEA:44852]
  (R)-carnitine + (9Z)-octadecenoyl-CoA = O-(9Z)-octadecenoyl-(R)-carnitine + CoA [RHEA:44856]
  (9Z)-tetradecenoyl-CoA + (R)-carnitine = O-(9Z)-tetradecenoyl-(R)-carnitine + CoA [RHEA:44848]
  dodecanoyl-CoA + (R)-carnitine = O-dodecanoyl-R-carnitine + CoA [RHEA:40279]
  eicosanoyl-CoA + (R)-carnitine = O-eicosanoyl-(R)-carnitine + CoA [RHEA:44844]
  tetradecanoyl-CoA + (R)-carnitine = O-tetradecanoyl-(R)-carnitine + CoA [RHEA:44832]
  decanoyl-CoA + (R)-carnitine = O-decanoyl-(R)-carnitine + CoA [RHEA:44828]
  (R)-carnitine + octadecanoyl-CoA = O-octadecanoyl-(R)-carnitine + CoA [RHEA:44840]
Member: enoyl-CoA hydratase (EC 4.2.1.17); long-chain-3-hydroxyacyl-CoA dehydrogenase (EC 1.1.1.211). Genes: ENSMNEG00000044721.1 (A0A2K6E7T3)
  a (3S)-3-hydroxyacyl-CoA = a (2E)-enoyl-CoA + H2O [RHEA:16105]
  a 4-saturated-(3S)-3-hydroxyacyl-CoA = a (3E)-enoyl-CoA + H2O [RHEA:20724]
  (3S)-hydroxyhexadecanoyl-CoA + NAD(+) = 3-oxohexadecanoyl-CoA + NADH + H(+) [RHEA:31159]
  (3S)-hydroxydecanoyl-CoA + NAD(+) = 3-oxodecanoyl-CoA + NADH + H(+) [RHEA:31187]
  (3S)-hydroxyoctanoyl-CoA + NAD(+) = 3-oxooctanoyl-CoA + NADH + H(+) [RHEA:31195]
  (3S)-hydroxyhexadecanoyl-CoA = (2E)-hexadecenoyl-CoA + H2O [RHEA:31163]
  (3S)-hydroxyoctanoyl-CoA = (2E)-octenoyl-CoA + H2O [RHEA:31199]
  (3S)-hydroxytetradecanoyl-CoA + NAD(+) = 3-oxotetradecanoyl-CoA + NADH + H(+) [RHEA:31167]
  (3S)-3-hydroxydodecanoyl-CoA = (2E)-dodecenoyl-CoA + H2O [RHEA:31075]
  (3S)-3-hydroxydodecanoyl-CoA + NAD(+) = 3-oxododecanoyl-CoA + NADH + H(+) [RHEA:31179]
  1'-[1,2-di-(9Z,12Z-octadecadienoyl)-sn-glycero-3-phospho]-3'-[1-(9Z,12Z-octadecadienoyl)-sn-glycero-3-phospho]-glycerol + (9Z,12Z)-octadecadienoyl-CoA = 1',3'-bis-[1,2-di-(9Z,12Z-octadecadienoyl)-sn-glycero-3-phospho]-glycerol + CoA [RHEA:43672]
  1'-[1,2-di-(9Z,12Z-octadecadienoyl)-sn-glycero-3-phospho]-3'-[1-(9Z,12Z-octadecadienoyl)-sn-glycero-3-phospho]-glycerol + hexadecanoyl-CoA = 1'-[1,2-di-(9Z,12Z-octadecadienoyl)-sn-glycero-3-phospho]-3'-[1-(9Z,12Z-octadecadienoyl)-2-hexadecanoyl-sn-glycero-3-phospho]-glycerol + CoA [RHEA:43680]
  a long-chain (3S)-3-hydroxy fatty acyl-CoA + NAD(+) = a long-chain 3-oxo-fatty acyl-CoA + NADH + H(+) [RHEA:52656]
  1'-[1,2-di-(9Z,12Z-octadecadienoyl)-sn-glycero-3-phospho]-3'-[1-(9Z,12Z-octadecadienoyl)-sn-glycero-3-phospho]-glycerol + (9Z)-octadecenoyl-CoA = 1'-[1,2-di-(9Z,12Z-octadecadienoyl)-sn-glycero-3-phospho]-3'-[1-(9Z,12Z-octadecadienoyl)-2-(9Z-octadecenoyl)-sn-glycero-3-phospho]-glycerol + CoA [RHEA:43676]
Member: enoyl-CoA hydratase (EC 4.2.1.17); 3-hydroxyacyl-CoA dehydrogenase (EC 1.1.1.35); Delta(3)-Delta(2)-enoyl-CoA isomerase (EC 5.3.3.8). Genes: ENSMNEG00000035474.1 (A0A2K6CJC5)
  a (3S)-3-hydroxyacyl-CoA = a (2E)-enoyl-CoA + H2O [RHEA:16105]
  a (3S)-3-hydroxyacyl-CoA + NAD(+) = a 3-oxoacyl-CoA + NADH + H(+) [RHEA:22432]
  a 4-saturated-(3S)-3-hydroxyacyl-CoA = a (3E)-enoyl-CoA + H2O [RHEA:20724]
  a (3E)-enoyl-CoA = a 4-saturated (2E)-enoyl-CoA [RHEA:45228]
  a (3Z)-enoyl-CoA = a 4-saturated (2E)-enoyl-CoA [RHEA:45900]
  (3S)-hydroxyhexadecanoyl-CoA + NAD(+) = 3-oxohexadecanoyl-CoA + NADH + H(+) [RHEA:31159]
  (3S)-hydroxyhexanoyl-CoA = (2E)-hexenoyl-CoA + H2O [RHEA:30547]
  (3S)-hydroxydecanoyl-CoA = (2E)-decenoyl-CoA + H2O [RHEA:31191]
  (3S)-hydroxydecanoyl-CoA + NAD(+) = 3-oxodecanoyl-CoA + NADH + H(+) [RHEA:31187]
  (3E)-decenoyl-CoA = (2E)-decenoyl-CoA [RHEA:45752]
  (3E)-hexenoyl-CoA = (2E)-hexenoyl-CoA [RHEA:45736]
  (3S)-hydroxyhexadecanoyl-CoA = (2E)-hexadecenoyl-CoA + H2O [RHEA:31163]
  (3Z)-hexenoyl-CoA = (2E)-hexenoyl-CoA [RHEA:45748]
  (3E,5Z)-octadienoyl-CoA = (2E,5Z)-octadienoyl-CoA [RHEA:49932]
  (3E,5Z)-tetradecadienoyl-CoA = (2E,5Z)-tetradecadienoyl-CoA [RHEA:47464]
  (2E)-hexadecenedioyl-CoA + H2O = (3S)-hydroxyhexadecanedioyl-CoA [RHEA:40259]
  (2S,3S)-3-hydroxy-2-methylbutanoyl-CoA = (2E)-2-methylbut-2-enoyl-CoA + H2O [RHEA:31119]
  (3S)-hydroxyhexadecanedioyl-CoA + NAD(+) = 3-oxohexadecanedioyl-CoA + NADH + H(+) [RHEA:40267]
Member: carnitine O-octanoyltransferase (EC 2.3.1.137). Genes: ENSMNEG00000032396.1 (A0A2K6BZK2)
  octanoyl-CoA + (R)-carnitine = O-octanoyl-(R)-carnitine + CoA [RHEA:17177]
  4,8-dimethylnonanoyl-CoA + (R)-carnitine = O-4,8-dimethylnonanoyl-(R)-carnitine + CoA [RHEA:44860]
Member: enoyl-CoA hydratase 2 (EC 4.2.1.119); (3R)-hydroxyacyl-CoA dehydrogenase (EC 1.1.1.n12); 3alpha,7alpha,12alpha-trihydroxy-5beta-cholest-24-enoyl-CoA hydratase (EC 4.2.1.107). Genes: ENSMNEG00000034446.1 (A0A2K6CDJ7)
  a (3R)-3-hydroxyacyl-CoA = a (2E)-enoyl-CoA + H2O [RHEA:26526]
  a (3R)-3-hydroxyacyl-CoA + NAD(+) = a 3-oxoacyl-CoA + NADH + H(+) [RHEA:32711]
  (24R,25R)-3alpha,7alpha,12alpha,24-tetrahydroxy-5beta-cholestan-26-oyl-CoA = (24E)-3alpha,7alpha,12alpha-trihydroxy-5beta-cholest-24-en-26-oyl-CoA + H2O [RHEA:18933]
  (3R)-hydroxyhexadecanedioyl-CoA + NAD(+) = 3-oxohexadecanedioyl-CoA + NADH + H(+) [RHEA:40263]
  (24R,25R)-3alpha,7alpha,12alpha,24-tetrahydroxy-5beta-cholestan-26-oyl-CoA + NAD(+) = 3alpha,7alpha,12alpha-trihydroxy-24-oxo-5beta-cholestan-26-oyl-CoA + NADH + H(+) [RHEA:47088]
  (2E)-hexadecenedioyl-CoA + H2O = (3R)-hydroxyhexadecanedioyl-CoA [RHEA:40255]
  (3R)-3-hydroxydecanoyl-CoA + NAD(+) = 3-oxodecanoyl-CoA + NADH + H(+) [RHEA:45832]
  (3R)-hydroxyhexadecanoyl-CoA + NAD(+) = 3-oxohexadecanoyl-CoA + NADH + H(+) [RHEA:40243]
  (3R)-hydroxyoctanoyl-CoA + NAD(+) = 3-oxooctanoyl-CoA + NADH + H(+) [RHEA:40191]
  (3R)-hydroxyhexadecanoyl-CoA = (2E)-hexadecenoyl-CoA + H2O [RHEA:39159]
  (3R)-3-hydroxydecanoyl-CoA = (2E)-decenoyl-CoA + H2O [RHEA:45992]
  (2E)-octenoyl-CoA + H2O = (3R)-hydroxyoctanoyl-CoA [RHEA:40187]
Member: enoyl-CoA hydratase 2 (EC 4.2.1.119); (3R)-hydroxyacyl-CoA dehydrogenase (EC 1.1.1.n12); 3alpha,7alpha,12alpha-trihydroxy-5beta-cholest-24-enoyl-CoA hydratase (EC 4.2.1.107). Genes: ENSMNEG00000034446.1 (A0A2K6CDI8)
  a (3R)-3-hydroxyacyl-CoA = a (2E)-enoyl-CoA + H2O [RHEA:26526]
  a (3R)-3-hydroxyacyl-CoA + NAD(+) = a 3-oxoacyl-CoA + NADH + H(+) [RHEA:32711]
  (3R)-hydroxyhexadecanoyl-CoA = (2E)-hexadecenoyl-CoA + H2O [RHEA:39159]
  (3R)-hydroxyoctanoyl-CoA + NAD(+) = 3-oxooctanoyl-CoA + NADH + H(+) [RHEA:40191]
  (3R)-hydroxyhexadecanedioyl-CoA + NAD(+) = 3-oxohexadecanedioyl-CoA + NADH + H(+) [RHEA:40263]
  (2E)-hexadecenedioyl-CoA + H2O = (3R)-hydroxyhexadecanedioyl-CoA [RHEA:40255]
  (3R)-3-hydroxydecanoyl-CoA = (2E)-decenoyl-CoA + H2O [RHEA:45992]
  (3R)-hydroxyhexadecanoyl-CoA + NAD(+) = 3-oxohexadecanoyl-CoA + NADH + H(+) [RHEA:40243]
  (3R)-3-hydroxydecanoyl-CoA + NAD(+) = 3-oxodecanoyl-CoA + NADH + H(+) [RHEA:45832]
  (24R,25R)-3alpha,7alpha,12alpha,24-tetrahydroxy-5beta-cholestan-26-oyl-CoA = (24E)-3alpha,7alpha,12alpha-trihydroxy-5beta-cholest-24-en-26-oyl-CoA + H2O [RHEA:18933]
  (2E)-octenoyl-CoA + H2O = (3R)-hydroxyoctanoyl-CoA [RHEA:40187]
  (24R,25R)-3alpha,7alpha,12alpha,24-tetrahydroxy-5beta-cholestan-26-oyl-CoA + NAD(+) = 3alpha,7alpha,12alpha-trihydroxy-24-oxo-5beta-cholestan-26-oyl-CoA + NADH + H(+) [RHEA:47088]
Member: enoyl-CoA hydratase 2 (EC 4.2.1.119); (3R)-hydroxyacyl-CoA dehydrogenase (EC 1.1.1.n12); 3alpha,7alpha,12alpha-trihydroxy-5beta-cholest-24-enoyl-CoA hydratase (EC 4.2.1.107). Genes: ENSMNEG00000034446.1 (A0A2K6CDJ0)
  a (3R)-3-hydroxyacyl-CoA = a (2E)-enoyl-CoA + H2O [RHEA:26526]
  a (3R)-3-hydroxyacyl-CoA + NAD(+) = a 3-oxoacyl-CoA + NADH + H(+) [RHEA:32711]
  (3R)-3-hydroxydecanoyl-CoA = (2E)-decenoyl-CoA + H2O [RHEA:45992]
  (3R)-hydroxyhexadecanoyl-CoA = (2E)-hexadecenoyl-CoA + H2O [RHEA:39159]
  (3R)-hydroxyhexadecanedioyl-CoA + NAD(+) = 3-oxohexadecanedioyl-CoA + NADH + H(+) [RHEA:40263]
  (3R)-hydroxyhexadecanoyl-CoA + NAD(+) = 3-oxohexadecanoyl-CoA + NADH + H(+) [RHEA:40243]
  (2E)-hexadecenedioyl-CoA + H2O = (3R)-hydroxyhexadecanedioyl-CoA [RHEA:40255]
  (3R)-hydroxyoctanoyl-CoA + NAD(+) = 3-oxooctanoyl-CoA + NADH + H(+) [RHEA:40191]
  (2E)-octenoyl-CoA + H2O = (3R)-hydroxyoctanoyl-CoA [RHEA:40187]
  (24R,25R)-3alpha,7alpha,12alpha,24-tetrahydroxy-5beta-cholestan-26-oyl-CoA + NAD(+) = 3alpha,7alpha,12alpha-trihydroxy-24-oxo-5beta-cholestan-26-oyl-CoA + NADH + H(+) [RHEA:47088]
  (3R)-3-hydroxydecanoyl-CoA + NAD(+) = 3-oxodecanoyl-CoA + NADH + H(+) [RHEA:45832]
  (24R,25R)-3alpha,7alpha,12alpha,24-tetrahydroxy-5beta-cholestan-26-oyl-CoA = (24E)-3alpha,7alpha,12alpha-trihydroxy-5beta-cholest-24-en-26-oyl-CoA + H2O [RHEA:18933]
Member: enoyl-CoA hydratase 2 (EC 4.2.1.119); (3R)-hydroxyacyl-CoA dehydrogenase (EC 1.1.1.n12); 3alpha,7alpha,12alpha-trihydroxy-5beta-cholest-24-enoyl-CoA hydratase (EC 4.2.1.107). Genes: ENSMNEG00000034446.1 (A0A2K6CDL6)
  a (3R)-3-hydroxyacyl-CoA = a (2E)-enoyl-CoA + H2O [RHEA:26526]
  a (3R)-3-hydroxyacyl-CoA + NAD(+) = a 3-oxoacyl-CoA + NADH + H(+) [RHEA:32711]
  (3R)-3-hydroxydecanoyl-CoA = (2E)-decenoyl-CoA + H2O [RHEA:45992]
  (3R)-hydroxyhexadecanedioyl-CoA + NAD(+) = 3-oxohexadecanedioyl-CoA + NADH + H(+) [RHEA:40263]
  (3R)-hydroxyhexadecanoyl-CoA = (2E)-hexadecenoyl-CoA + H2O [RHEA:39159]
  (24R,25R)-3alpha,7alpha,12alpha,24-tetrahydroxy-5beta-cholestan-26-oyl-CoA + NAD(+) = 3alpha,7alpha,12alpha-trihydroxy-24-oxo-5beta-cholestan-26-oyl-CoA + NADH + H(+) [RHEA:47088]
  (2E)-hexadecenedioyl-CoA + H2O = (3R)-hydroxyhexadecanedioyl-CoA [RHEA:40255]
  (3R)-hydroxyoctanoyl-CoA + NAD(+) = 3-oxooctanoyl-CoA + NADH + H(+) [RHEA:40191]
  (24R,25R)-3alpha,7alpha,12alpha,24-tetrahydroxy-5beta-cholestan-26-oyl-CoA = (24E)-3alpha,7alpha,12alpha-trihydroxy-5beta-cholest-24-en-26-oyl-CoA + H2O [RHEA:18933]
  (2E)-octenoyl-CoA + H2O = (3R)-hydroxyoctanoyl-CoA [RHEA:40187]
  (3R)-3-hydroxydecanoyl-CoA + NAD(+) = 3-oxodecanoyl-CoA + NADH + H(+) [RHEA:45832]
  (3R)-hydroxyhexadecanoyl-CoA + NAD(+) = 3-oxohexadecanoyl-CoA + NADH + H(+) [RHEA:40243]
Member. Genes: ENSMNEG00000036535.1 (A0A2K6CRJ4)
  4,8-dimethylnonanoyl-CoA + (R)-carnitine = O-4,8-dimethylnonanoyl-(R)-carnitine + CoA [RHEA:44860]
Member. Genes: ENSMNEG00000033081.1 (A0A2K6C3R4)
  (3E,5Z,8Z,11Z,14Z)-eicosapentaenoyl-CoA = (2E,4E,8Z,11Z,14Z)-eicosapentaenoyl-CoA [RHEA:45224]
  (3E,5Z)-octadienoyl-CoA = (2E,4E)-octadienoyl-CoA [RHEA:45244]
Other members. Genes: ENSMNEG00000042605.1 (A0A2K6DTP5)
